Protein lipoylation via endogenous pathway in Brasilonema sennae CENA114

Class: Protein modification. Proteins placed by automatic annotation (unreviewed entries).

Sub-pathway: protein N(6)-(lipoyl)lysine from octanoyl-[acyl-carrier-protein]
Step 1 of 2: lipoyl(octanoyl) transferase (EC 2.3.1.181). Genes: lipB (DP114_03175, A0A856M7D3)
  octanoyl-[ACP] + L-lysyl-[protein] = N(6)-octanoyl-L-lysyl-[protein] + holo-[ACP] + H(+) [RHEA:17665]
Step 2 of 2: lipoyl synthase (EC 2.8.1.8). Genes: lipA (DP114_04115, A0A856M7T9), lipA (DP114_26285, A0A856MKR0)
  [[Fe-S] cluster scaffold protein carrying a second [4Fe-4S](2+) cluster] + N(6)-octanoyl-L-lysyl-[protein] + 2 oxidized [2Fe-2S]-[ferredoxin] + 2 S-adenosyl-L-methionine + 4 H(+) = [[Fe-S] cluster scaffold protein] + N(6)-[(R)-dihydrolipoyl]-L-lysyl-[protein] + 4 Fe(3+) + 2 hydrogen sulfide + 2 5'-deoxyadenosine + 2 L-methionine + 2 reduced [2Fe-2S]-[ferredoxin] [RHEA:16585]
